UMP biosynthesis via de novo pathway in Nonomuraea mesophila

Class: Pyrimidine metabolism. Proteins placed by automatic annotation (unreviewed entries).

Sub-pathway: (S)-dihydroorotate from bicarbonate
Step 1 of 3: carbamoyl-phosphate synthase (glutamine-hydrolyzing) (EC 6.3.5.5); glutaminase (EC 3.5.1.2). Genes: carA (E1295_22835, A0A4R5FDJ5)
  hydrogencarbonate + L-glutamine + 2 ATP + H2O = carbamoyl phosphate + L-glutamate + 2 ADP + phosphate + 2 H(+) [RHEA:18633]
  L-glutamine + H2O = L-glutamate + NH4(+) [RHEA:15889]
Step 1 of 3: carbamoyl-phosphate synthase (glutamine-hydrolyzing) (EC 6.3.5.5); carbamoyl-phosphate synthase (ammonia) (EC 6.3.4.16). Genes: carB (E1295_22840, A0A4R5FEG7)
  hydrogencarbonate + L-glutamine + 2 ATP + H2O = carbamoyl phosphate + L-glutamate + 2 ADP + phosphate + 2 H(+) [RHEA:18633]
  hydrogencarbonate + NH4(+) + 2 ATP = carbamoyl phosphate + 2 ADP + phosphate + 2 H(+) [RHEA:18029]
Step 2 of 3: aspartate carbamoyltransferase (EC 2.1.3.2). Genes: pyrB (E1295_22825, A0A4R5FDH7)
  carbamoyl phosphate + L-aspartate = N-carbamoyl-L-aspartate + phosphate + H(+) [RHEA:20013]
Step 3 of 3: dihydroorotase (EC 3.5.2.3). Genes: pyrC (E1295_22830, A0A4R5FE12)
  (S)-dihydroorotate + H2O = N-carbamoyl-L-aspartate + H(+) [RHEA:24296]

Sub-pathway: orotate from (S)-dihydroorotate (quinone route)
Step 1 of 1: dihydroorotate dehydrogenase (quinone) (EC 1.3.5.2). Genes: pyrD (E1295_27430, A0A4V2Z916)
  (S)-dihydroorotate + a quinone = orotate + a quinol [RHEA:30187]

Sub-pathway: UMP from orotate
Step 1 of 2: orotate phosphoribosyltransferase (EC 2.4.2.10). Genes: pyrE (E1295_05015, A0A4R5FWH5)
  orotidine 5'-phosphate + diphosphate = orotate + 5-phospho-alpha-D-ribose 1-diphosphate [RHEA:10380]
Step 2 of 2: orotidine-5'-phosphate decarboxylase (EC 4.1.1.23). Genes: pyrF (E1295_28355, A0A4R5F4P6), pyrF (E1295_22855, A0A4R5FDP3)
  orotidine 5'-phosphate + H(+) = UMP + CO2 [RHEA:11596]

Not placed at a step:
Member. Genes: pyrD (E1295_22850, A0A4R5FE53)
  (S)-dihydroorotate + A = orotate + AH2 [RHEA:18073]
